# Cell wall organisation > Casparian strip formation

Organism: Cucumis sativus
Source: MapMan bin assignment (MapMan store resource 536)

Cell wall organisation > Casparian strip formation > SCHENGEN (SGN) signal transduction chain (10):
csav3_1g008640, csav3_1g009960, csav3_1g013960, csav3_1g013970, csav3_1g013980, csav3_1g013990, csav3_2g015000, csav3_4g006160, csav3_4g006980, csav3_5g002350

Cell wall organisation > Casparian strip formation > regulatory protein (MYB36) (2):
- csav3_1g031310
- csav3_2g008030

Cell wall organisation > Casparian strip formation > regulatory protein (ESB1) (1):
csav3_5g026130

Cell wall organisation > Casparian strip formation > lignin polymerization scaffold protein (CASP) (4):
csav3_5g038160, csav3_5g032920, csav3_3g037520, csav3_6g040860

Identifier: 21.10
Parent bin: Cell wall organisation
Child terms with annotated genes: Cell wall organisation > Casparian strip formation > SCHENGEN (SGN) signal transduction chain (10); Cell wall organisation > Casparian strip formation > regulatory protein (MYB36) (2); Cell wall organisation > Casparian strip formation > regulatory protein (ESB1) (1); Cell wall organisation > Casparian strip formation > lignin polymerization scaffold protein (CASP) (4)
